A KEGG organism pathway
Organism: Niveibacterium microcysteis (Prokaryotes > Bacteria > Betaproteobacteria > Niveibacterium)
Derived from the reference map by orthology, which does not show that the pathway is active here.

Reaction sequence 1:
(1) D-Glucose 1-phosphate => dTDP-glucose. dTTP + D-Glucose 1-phosphate <=> Diphosphate + dTDP-glucose (R02328, EC 2.7.7.24). Catalysed by glucose-1-phosphate thymidylyltransferase: rfbA (JY500_10680).
(2) dTDP-glucose => dTDP-4-oxo-6-deoxy-D-glucose. dTDP-glucose <=> dTDP-4-oxo-6-deoxy-D-glucose + H2O (R06513, EC 4.2.1.46). Catalysed by dTDP-glucose 4,6-dehydratase: rfbB (JY500_10670).
(3) dTDP-4-oxo-6-deoxy-D-glucose <=> dTDP-4-dehydro-beta-L-rhamnose (R06514, EC 5.1.3.13). Catalysed by dTDP-4-dehydrorhamnose 3,5-epimerase: rfbC (JY500_10685).
(4) dTDP-4-dehydro-beta-L-rhamnose => dTDP-L-rhamnose. dTDP-L-rhamnose + NADP+ <=> dTDP-4-dehydro-beta-L-rhamnose + NADPH + H+ (R02777, EC 1.1.1.133). Catalysed by dTDP-4-dehydrorhamnose reductase: rfbD (JY500_10675).

Name of this pathway: Polyketide sugar unit biosynthesis - Niveibacterium microcysteis
KEGG pathway niv00523
Class: Metabolism > Metabolism of terpenoids and polyketides

Modules complete in this genome:
  dTDP-L-Rha biosynthesis, Glc-1P => dTDP-L-Rha (M00793)
